Pathway: Citrate cycle (TCA cycle) - Streptomyces violascens
KEGG pathway svio00020
Organism: Streptomyces violascens (Prokaryotes > Bacteria > Actinomycetota > Streptomyces)
Derived from the reference map by orthology, which does not show that the pathway is active here.
Class: Metabolism > Carbohydrate metabolism

The citrate cycle (TCA cycle, Krebs cycle) is an important aerobic pathway for the final steps of the oxidation of carbohydrates and fatty acids. The cycle starts with acetyl-CoA, the activated form of acetate, derived from glycolysis and pyruvate oxidation for carbohydrates and from beta oxidation of fatty acids. The two-carbon acetyl group in acetyl-CoA is transferred to the four-carbon compound of oxaloacetate to form the six-carbon compound of citrate. In a series of reactions two carbons in citrate are oxidized to CO2 and the reaction pathway supplies NADH for use in the oxidative phosphorylation and other metabolic processes. The pathway also supplies important precursor metabolites including 2-oxoglutarate. At the end of the cycle the remaining four-carbon part is transformed back to oxaloacetate. According to the genome sequence data, many organisms seem to lack genes for the full cycle, but contain genes for specific segments.

[Citrate cycle (TCA cycle, Krebs cycle) (module M00009, complete in this genome)]
Step 1: Acetyl-CoA + Oxaloacetate <=> Citrate. Citrate + CoA <=> Acetyl-CoA + H2O + Oxaloacetate (R00351, EC 2.3.3.1). Catalysed by citrate synthase: HWN34_11925, HWN34_21360.
Step 2: Citrate <=> Isocitrate. Citrate <=> cis-Aconitate + H2O (R01325, EC 4.2.1.3). Catalysed by aconitate hydratase: acnA (HWN34_04585). Then: Isocitrate <=> cis-Aconitate + H2O (R01900, EC 4.2.1.3). Catalysed by aconitate hydratase: acnA. Alternatively: Citrate <=> Isocitrate (R01324, EC 4.2.1.3). Catalysed by aconitate hydratase: acnA.
Step 3: Isocitrate => 2-Oxoglutarate. Isocitrate + NADP+ <=> Oxalosuccinate + NADPH + H+ (R01899, EC 1.1.1.42). Catalysed by isocitrate dehydrogenase: HWN34_26520. Then: Oxalosuccinate <=> 2-Oxoglutarate + CO2 (R00268, EC 1.1.1.42). Catalysed by isocitrate dehydrogenase: HWN34_26520. Alternatively: Isocitrate + NADP+ <=> 2-Oxoglutarate + CO2 + NADPH + H+ (R00267, EC 1.1.1.42). Catalysed by isocitrate dehydrogenase: HWN34_26520.
Step 4: 2-Oxoglutarate + Enzyme N6-(lipoyl)lysine => [Dihydrolipoyllysine-residue succinyltransferase] S-succinyldihydrolipoyllysine. 2-Oxoglutarate + Thiamin diphosphate <=> 3-Carboxy-1-hydroxypropyl-ThPP + CO2 (R00621, EC 1.2.4.2). Catalysed by multifunctional 2-oxoglutarate metabolism enzyme: HWN34_08295. Then: 3-Carboxy-1-hydroxypropyl-ThPP + Enzyme N6-(lipoyl)lysine <=> [Dihydrolipoyllysine-residue succinyltransferase] S-succinyldihydrolipoyllysine + Thiamin diphosphate (R03316, EC 1.2.4.2). Catalysed by multifunctional 2-oxoglutarate metabolism enzyme: HWN34_08295. Alternatively: 2-Oxoglutarate + Enzyme N6-(lipoyl)lysine <=> [Dihydrolipoyllysine-residue succinyltransferase] S-succinyldihydrolipoyllysine + CO2 (R01700, EC 1.2.4.2). Catalysed by multifunctional 2-oxoglutarate metabolism enzyme: HWN34_08295.
Step 5: [Dihydrolipoyllysine-residue succinyltransferase] S-succinyldihydrolipoyllysine <=> Succinyl-CoA + Enzyme N6-(dihydrolipoyl)lysine. Succinyl-CoA + Enzyme N6-(dihydrolipoyl)lysine <=> CoA + [Dihydrolipoyllysine-residue succinyltransferase] S-succinyldihydrolipoyllysine (R02570, EC 2.3.1.61). Catalysed by multifunctional 2-oxoglutarate metabolism enzyme: HWN34_08295.
Step 6: Enzyme N6-(dihydrolipoyl)lysine <=> Enzyme N6-(lipoyl)lysine. Enzyme N6-(dihydrolipoyl)lysine + NAD+ <=> Enzyme N6-(lipoyl)lysine + NADH + H+ (R07618, EC 1.8.1.4). Catalysed by dihydrolipoyl dehydrogenase: lpdA (HWN34_04090), lpdA (HWN34_23755).
- Alternative to steps 4-5: 2-Oxoglutarate <=> Succinyl-CoA. 2 Reduced ferredoxin + Succinyl-CoA + CO2 + 2 H+ <=> 2 Oxidized ferredoxin + 2-Oxoglutarate + CoA (R01197, EC 1.2.7.11, 1.2.7.3). Catalysed by 2-oxoglutarate/2-oxoacid ferredoxin oxidoreductase subunit alpha: HWN34_18610; 2-oxoglutarate/2-oxoacid ferredoxin oxidoreductase subunit beta: HWN34_18605.
Step 7: Succinyl-CoA <=> Succinate. ATP + Succinate + CoA <=> ADP + Orthophosphate + Succinyl-CoA (R00405, EC 6.2.1.5). Catalysed by succinyl-CoA synthetase alpha subunit: sucD (HWN34_19585); succinyl-CoA synthetase beta subunit: sucC (HWN34_19580).
Step 8: Succinate <=> Fumarate. Quinone + Succinate <=> Hydroquinone + Fumarate (R02164, EC 1.3.5.1). Catalysed by succinate dehydrogenase flavoprotein subunit: HWN34_19905, HWN34_28540; succinate dehydrogenase iron-sulfur subunit: HWN34_19900, HWN34_28545; succinate dehydrogenase cytochrome b subunit: sdhC (HWN34_19915), HWN34_28535; succinate dehydrogenase membrane anchor subunit: HWN34_19910.
Step 9: Fumarate <=> (S)-Malate. (S)-Malate <=> Fumarate + H2O (R01082, EC 4.2.1.2). Catalysed by fumarate hydratase, class I: HWN34_20890; fumarate hydratase, class II: HWN34_20880.
Step 10: (S)-Malate <=> Oxaloacetate. (S)-Malate + NAD+ <=> Oxaloacetate + NADH + H+ (R00342, EC 1.1.1.37). Catalysed by malate dehydrogenase: HWN34_19645.

[Pyruvate oxidation, pyruvate => acetyl-CoA (module M00307, complete in this genome)]
Step 1: Pyruvate + Thiamin diphosphate => 2-(alpha-Hydroxyethyl)thiamine diphosphate. Pyruvate + Thiamin diphosphate <=> 2-(alpha-Hydroxyethyl)thiamine diphosphate + CO2 (R00014, EC 1.2.4.1). Catalysed by pyruvate dehydrogenase E1 component: HWN34_04860, aceE (HWN34_22870), aceE (HWN34_23740).
Step 2: 2-(alpha-Hydroxyethyl)thiamine diphosphate + Enzyme N6-(lipoyl)lysine <=> [Dihydrolipoyllysine-residue acetyltransferase] S-acetyldihydrolipoyllysine + Thiamin diphosphate (R03270, EC 1.2.4.1). Catalysed by pyruvate dehydrogenase E1 component: HWN34_04860, aceE.
Step 3: [Dihydrolipoyllysine-residue acetyltransferase] S-acetyldihydrolipoyllysine <=> Acetyl-CoA + Enzyme N6-(dihydrolipoyl)lysine. Acetyl-CoA + Enzyme N6-(dihydrolipoyl)lysine <=> CoA + [Dihydrolipoyllysine-residue acetyltransferase] S-acetyldihydrolipoyllysine (R02569, EC 2.3.1.12). Catalysed by pyruvate dehydrogenase E2 component (dihydrolipoyllysine-residue acetyltransferase): sucB (HWN34_23750).
- Alternative to steps 1-3: Pyruvate => Acetyl-CoA. Pyruvate + CoA + NAD+ <=> Acetyl-CoA + CO2 + NADH + H+ (R00209, EC 1.2.1.104). Catalysed by pyruvate dehydrogenase E1 component: HWN34_04860, aceE; dihydrolipoyl dehydrogenase: lpdA; pyruvate dehydrogenase E2 component (dihydrolipoyllysine-residue acetyltransferase): sucB. Alternatively: 2 Reduced ferredoxin + Acetyl-CoA + CO2 + 2 H+ <=> 2 Oxidized ferredoxin + Pyruvate + CoA (R01196, EC 1.2.7.11). Catalysed by 2-oxoglutarate/2-oxoacid ferredoxin oxidoreductase subunit alpha: HWN34_18610; 2-oxoglutarate/2-oxoacid ferredoxin oxidoreductase subunit beta: HWN34_18605.
Step 4: Enzyme N6-(dihydrolipoyl)lysine <=> Enzyme N6-(lipoyl)lysine. Reaction R07618 (lpdA), as in step 6 of module M00009.

[Further reactions]
- Oxaloacetate => Phosphoenolpyruvate. GTP + Oxaloacetate <=> GDP + Phosphoenolpyruvate + CO2 (R00431, EC 4.1.1.32). Catalysed by phosphoenolpyruvate carboxykinase (GTP): HWN34_20525.
- Oxaloacetate => Phosphoenolpyruvate. ITP + Oxaloacetate <=> IDP + Phosphoenolpyruvate + CO2 (R00726, EC 4.1.1.32). Catalysed by phosphoenolpyruvate carboxykinase (GTP): HWN34_20525.

[Compounds on the reference map, across all species]
Pyruvate; Acetyl-CoA; 2-Oxoglutarate; Oxaloacetate; Succinate; Thiamin diphosphate; Phosphoenolpyruvate; Succinyl-CoA; Fumarate; (S)-Malate; Citrate; Isocitrate; cis-Aconitate; 2-(alpha-Hydroxyethyl)thiamine diphosphate; Oxalosuccinate; 3-Carboxy-1-hydroxypropyl-ThPP; Enzyme N6-(lipoyl)lysine; Enzyme N6-(dihydrolipoyl)lysine; [Dihydrolipoyllysine-residue succinyltransferase] S-succinyldihydrolipoyllysine; [Dihydrolipoyllysine-residue acetyltransferase] S-acetyldihydrolipoyllysine

[Modules complete in this genome]
- Citrate cycle, first carbon oxidation, oxaloacetate => 2-oxoglutarate (M00010)
- Citrate cycle, second carbon oxidation, 2-oxoglutarate => oxaloacetate (M00011)
- Gluconeogenesis, oxaloacetate => fructose-6P (M00003)
- Citrate cycle (TCA cycle, Krebs cycle) (M00009)
- Pyruvate oxidation, pyruvate => acetyl-CoA (M00307)

[Related pathways]
- Glycolysis / Gluconeogenesis; Ascorbate and aldarate metabolism; Fatty acid biosynthesis; Fatty acid degradation; Oxidative phosphorylation; Arginine biosynthesis; Alanine, aspartate and glutamate metabolism; Valine, leucine and isoleucine degradation; Tyrosine metabolism; D-Amino acid metabolism; Glyoxylate and dicarboxylate metabolism
